Dimethylallyl diphosphate biosynthesis in Bacillus salacetis

Class: Isoprenoid biosynthesis. Proteins placed by automatic annotation (unreviewed entries).

Sub-pathway: dimethylallyl diphosphate from (2E)-4-hydroxy-3-methylbutenyl diphosphate
Step 1 of 1: 4-hydroxy-3-methylbut-2-enyl diphosphate reductase (EC 1.17.7.4). Genes: ispH (D3H55_15565, A0A3A1QU06)
  isopentenyl diphosphate + 2 oxidized [2Fe-2S]-[ferredoxin] + H2O = (2E)-4-hydroxy-3-methylbut-2-enyl diphosphate + 2 reduced [2Fe-2S]-[ferredoxin] + 2 H(+) [RHEA:24488]
  dimethylallyl diphosphate + 2 oxidized [2Fe-2S]-[ferredoxin] + H2O = (2E)-4-hydroxy-3-methylbut-2-enyl diphosphate + 2 reduced [2Fe-2S]-[ferredoxin] + 2 H(+) [RHEA:24825]
